N(7)-methylguanine-tRNA biosynthesis in Micromonospora radicis

Class: tRNA modification. Proteins placed by automatic annotation (unreviewed entries).

Member: tRNA (guanine(46)-N(7))-methyltransferase (EC 2.1.1.33). Genes: trmB (D2L64_07295, A0A418MXG7)
  guanosine(46) in tRNA + S-adenosyl-L-methionine = N(7)-methylguanosine(46) in tRNA + S-adenosyl-L-homocysteine [RHEA:42708]
